UMP biosynthesis via salvage pathway in Sphingomonas trueperi

Class: Pyrimidine metabolism. Proteins placed by automatic annotation (unreviewed entries).

Sub-pathway: UMP from uracil
Step 1 of 1: uracil phosphoribosyltransferase (EC 2.4.2.9). Genes: upp (GGR89_000460, A0A7X6BB64)
  UMP + diphosphate = 5-phospho-alpha-D-ribose 1-diphosphate + uracil [RHEA:13017]
